Purine salvage in Rhizorhabdus dicambivorans Ndbn-20

Genome GCF_002355275.1 (Alphaproteobacteria); 2 of 5 orthologous groups present.

- XapA, Purine nucleoside phosphorylase (COG0005; EC 2.4.2.1): CMV14_RS07795 (WP_066966465.1, 290 aa)
- Hpt1, Hypoxanthine phosphoribosyltransferase (COG2236; EC  2.4.2.8;EC 2.4.2.22): CMV14_RS00215 (WP_066964743.1, 170 aa)
Not found in this genome: DeoD (COG0813), Apt (COG0503), HptA (COG0634)
